Organism: Corchorus capsularis
Source: CcapsularisCyc enzyme list, placed on PMN pathways by enzyme name (computationally predicted pathway/genome database)

Steps:
1. UDP-α-D-glucose + pelargonidin-3-O-β-D-glucoside => pelargonidin 3-O-sophoroside + UDP + H+ (EC 2.4.1.-)
   enzyme: anthocyanidin 3-O-glucoside 2''-O-glucosyltransferase, encoded by CCACVL1_16422, CCACVL1_16421
2. UDP-β-L-rhamnose + pelargonidin-3-O-β-D-glucoside => pelargonidin-3-O-rutinoside + UDP + H+ (EC 2.4.1.-)
   no enzyme is linked to this step in the database
3. UDP-α-D-glucose + pelargonidin-3-O-rutinoside => pelargonidin-3-O-rutinoside-5-O-β-D-glucoside + UDP + H+ (EC 2.4.1.116)
   no enzyme is linked to this step in the database
4. pelargonidin-3-O-β-D-glucoside + UDP-α-D-glucose => pelargonidin-3,5-di-O-β-D-glucoside + UDP (EC 2.4.1)
   no enzyme is linked to this step in the database
5. pelargonidin-3-O-β-D-glucoside + malonyl-CoA => pelargonidin-3-O-(6-O-malonyl-β-D-glucoside) + coenzyme A (EC 2.3.1.171)
   no enzyme is linked to this step in the database
6. pelargonidin-3-O-β-D-glucoside + (E)-caffeoyl-CoA => pelargonidin 3-O-β-D-caffeoylglucoside + pelargonidin 3-O-β-D-caffeoylglucoside + coenzyme A (EC 2.3.1)
   no enzyme is linked to this step in the database
7. (E)-4-coumaroyl-CoA + pelargonidin-3-O-β-D-glucoside => pelargonidin 3-O-β-D-p-coumaroylglucoside + coenzyme A (EC 2.3.1.-)
   enzyme: anthocyanidin 3-O-glucoside 6''-O-acyltransferase, encoded by CCACVL1_19891, CCACVL1_02609, CCACVL1_02065
8. UDP-α-D-glucose + pelargonidin 3-O-β-D-caffeoylglucoside => bisdemalonylsalvianin + UDP (EC 2.4.1)
   follows step 6
9. pelargonidin-3,5-di-O-β-D-glucoside + (E)-caffeoyl-CoA => bisdemalonylsalvianin + coenzyme A (EC 2.3.1)
   follows step 4
10. bisdemalonylsalvianin + malonyl-CoA => coenzyme A + monodemalonylsalvianin (EC 2.3.1.172)
   follows step 8
11. monodemalonylsalvianin + malonyl-CoA => salvianin + coenzyme A (EC 2.3.1.214)

Genes (5): CCACVL1_16422, CCACVL1_16421, CCACVL1_19891, CCACVL1_02609, CCACVL1_02065

The pathway described above is: superpathway of anthocyanin biosynthesis (from pelargonidin 3-O-glucoside)

Identifier: PWY-5312
Pathway class: Anthocyanin Biosynthesis
Sub-pathways: pelargonidin conjugates biosynthesis
Expected taxonomic range: Spermatophyta
Expected taxonomic range: Magnoliopsida
References: PMID 11809447, 10066805, 10845463, 12481098, 15842621, 15165190, 11905966, 751641, 11598135

Summary (from the reference record of this pathway):
General background: The superpathway of anthocyanin biosynthesis that originates from pelargonidin 3-O-glucoside comprises the formation of compounds such as salvianin, anthocyanidin sophoroside and pelargondin conjugates. Those anthocyanins contribute to the wide variation of flower colors in various species being likewise attractive for pollinating insects and floriculturists. Salvianin, the predominant anthocyanin causing the scarlet flower coloration of Salvia splendens has two malonyl groups linked to the 4" and 6"-hydroxyl groups of the 5-glucosyl moiety [PMID 11809447]. Its biosynthesis represents a species-specific variety of the decoration of pelargonin that involves glucosylation and aromatic and aliphatic acylation to increase stability, solubility and color variation of the chromophoric anthocyanins [PMID 10066805] [PMID 10845463]. Anthocyanins are produced in two distinguished sets of reactions, the first one (early-stage) leading to the first stable anthocyanidin, i.e. anthocyanidin-3-O-glucosides and the second one (late-stage) comprising further modification of those compounds such as glycosylation, acylation and methylation. These late-stage reactions are concerned with fine adjustment for a variety of floral color which is diverse and less understood than the steps involved in the early-stage reactions [PMID 10066805] [PMID 10845463]. The decoration of pelargonidin is typical for a variety of plants such as Perilla frutescens, Verbena hybrida, Silene dioica [PMID 10066805] and Dahlia variabilis [PMID 12481098]. Many of the above mentioned plants are characterized by anthocyanins that are intermediately 5-O-glucosylated. Antocyanidins often occur as sophoroside, i.e. a diglucoside that consists of glucose attached to the 2''-O-position of the 3-O-glucose moiety of anthocyanidins. The anthocyanidin that confers the bright blue color to Ipomoea nil (a member of the Convolvulacea) is a sophoroside that forms a complex with several caffeoyl residues, known as Wedding Bells Anthocyanin (HBA). Reddish-brown flowers of dusky mutants of Ipomoea nil contain Heavenly Blue Antocyanin (WBA) representing the most favorite flower hue for Japanese floriculturists [PMID 15842621]. About the pathways: Salvianin Pelargonidin 3-O-β-D-glucoside represents the starting compound that is stepwise converted into bisdemalonylsalvianin, the precursor for the aliphatic acylation with malonyl-CoA. Those reactions involve 5-O-glucosylation [PMID 10066805] and 3-aromatic acylation with caffeic acid [PMID 10845463] which may proceed via two parallel pathway branches. Bisdemalonylsalvianin is further malonylated twice on its 5-O-glucosidic moiety which is carried out by two different regio-specific malonyltransferases [PMID 11598135] [PMID 15165190]. Pelargonidin conjugates The 5-O-glucosylation of anthocyanidin-3-O-glucosides, catalyzed by the anthocyanin 5-O-glucosyltransferase (5-GT) does not significantly change the color of anthocyanins but is important for further modification of anthocyanin molecules [PMID 11905966] [PMID 10066805]. A significant contribution to intensification of color and color shift towards blue is accomplished by aromatic acylation with hydroxycinnamic acids of the anthocyanin molecules due to a bathochromic shift. The enzyme catalyzing this step, anthocyanin 3-O-glucoside-6"-O-acyltransferase has been characterized in Perilla frutescens [PMID 10845463]. The exact metabolic succession of aromatic acylation (C-ring 3-position, A-ring 5-position) of the anthocyanin glucosides (mono-, diglucoside) is not known and may depend on the species involved. The malonylation of anthocyanins, for instance catalyzed by the anthocyanidin 3-O-glucoside-6"-O-malonyltransferase [PMID 12481098] generally occurs under strict regiocontrol during the late stage of their biosynthesis. Other modifications of the anthocyanins involve further glycosylations catalyzed by anthocyanidin 3-O-glucoside-6"-O-rhamnosyltransferase and anthocyanidin 3-O-rutinoside-5-O-glucosyltransferase [PMID 751641]. Anthocyanin sophoroside The crucial step in the formation of anthocyanidin sophoroside as precursors for HBA and WBA in Ipomoea is catalyzed by the anthocyanidin 3-O-glucoside 2-O''-glucosyltransferase (3GGT). The enzyme adds glucose to anthocyanidin 3-glucosides at the 2''-O-position of the glucose moiety forming the corresponding sophorosides. Although the enzyme accepts all three major anthocyanidin 3-O-glucoside, anthocyanidin 3,5-diglucoside are not suitable substrates for the 3GGT [PMID 15842621].
